Isopentenyl diphosphate biosynthesis via DXP pathway in Bacillus aerolatus

Class: Isoprenoid biosynthesis. Proteins placed by automatic annotation (unreviewed entries).

Sub-pathway: isopentenyl diphosphate from 1-deoxy-D-xylulose 5-phosphate
Step 1 of 6: 1-deoxy-D-xylulose-5-phosphate reductoisomerase (EC 1.1.1.267). Genes: dxr (F9802_05060, A0A6I1FM28)
  2-C-methyl-D-erythritol 4-phosphate + NADP(+) = 1-deoxy-D-xylulose 5-phosphate + NADPH + H(+) [RHEA:13717]
Step 2 of 6: 2-C-methyl-D-erythritol 4-phosphate cytidylyltransferase (EC 2.7.7.60). Genes: ispD (F9802_16855, A0A6I1FGF7)
  2-C-methyl-D-erythritol 4-phosphate + CTP + H(+) = 4-CDP-2-C-methyl-D-erythritol + diphosphate [RHEA:13429]
Step 3 of 6: 4-(cytidine 5'-diphospho)-2-C-methyl-D-erythritol kinase (EC 2.7.1.148). Genes: ispE (F9802_18025, A0A6I1FBE5)
  4-CDP-2-C-methyl-D-erythritol + ATP = 4-CDP-2-C-methyl-D-erythritol 2-phosphate + ADP + H(+) [RHEA:18437]
Step 4 of 6: 2-C-methyl-D-erythritol 2,4-cyclodiphosphate synthase (EC 4.6.1.12). Genes: ispF (F9802_16860, A0A6I1FBU7)
  4-CDP-2-C-methyl-D-erythritol 2-phosphate = 2-C-methyl-D-erythritol 2,4-cyclic diphosphate + CMP [RHEA:23864]
Step 5 of 6: (E)-4-hydroxy-3-methylbut-2-enyl-diphosphate synthase (flavodoxin) (EC 1.17.7.3). Genes: ispG (F9802_00990, A0A6I1FJA6)
  (2E)-4-hydroxy-3-methylbut-2-enyl diphosphate + oxidized [flavodoxin] + H2O + 2 H(+) = 2-C-methyl-D-erythritol 2,4-cyclic diphosphate + reduced [flavodoxin] [RHEA:43604]
Step 6 of 6: 4-hydroxy-3-methylbut-2-enyl diphosphate reductase (EC 1.17.7.4). Genes: ispH (F9802_00935, A0A6I1FNA5)
  isopentenyl diphosphate + 2 oxidized [2Fe-2S]-[ferredoxin] + H2O = (2E)-4-hydroxy-3-methylbut-2-enyl diphosphate + 2 reduced [2Fe-2S]-[ferredoxin] + 2 H(+) [RHEA:24488]
  dimethylallyl diphosphate + 2 oxidized [2Fe-2S]-[ferredoxin] + H2O = (2E)-4-hydroxy-3-methylbut-2-enyl diphosphate + 2 reduced [2Fe-2S]-[ferredoxin] + 2 H(+) [RHEA:24825]
